A KEGG organism pathway
Organism: Brevibacillus choshinensis (Prokaryotes > Bacteria > Bacilli > Brevibacillus)
Derived from the reference map by orthology, which does not show that the pathway is active here.
Only part of this genome's gene assignments is listed here.

[Genes]
- JNE38_03620: undecaprenyl/decaprenyl-phosphate alpha-N-acetylglucosaminyl 1-phosphate transferase [K02851; EC 2.7.8.33, 2.7.8.35]
- JNE38_28585: undecaprenyl/decaprenyl-phosphate alpha-N-acetylglucosaminyl 1-phosphate transferase [K02851; EC 2.7.8.33, 2.7.8.35]

Name of this pathway: O-Antigen repeat unit biosynthesis - Brevibacillus choshinensis
KEGG pathway bchs00542
Class: Metabolism > Glycan biosynthesis and metabolism
